1307443.5 (emmamglass/ProbioticsAndWomensHealth): Fatty acid biosynthesis
Organism: Fusobacterium hwasookii ChDC F206
33 reactions and 12 genes.
The model file names no subsystems; reactions are grouped by the subsystem or pathway that their identifiers have in BiGG, VMH, KEGG or MetaCyc, so a group may be only a fragment of its pathway.
The model names genes by KEGG entries, such as fhw:RN87_08910. These are probably homologs, not this organism's own genes.

reaction | equation | compartment | EC | gene rule | PMID
Acyl-Coenzyme A Ligase | Palmitate + ATP + CoA => Palmitoyl-CoA + PPi + AMP + H+ | cytosol | 6.2.1.3 | fhw:RN87_08910 or fhw:RN87_07570 or eyy:EGYY_03190 | -
Fatty-Acid Synthase | (R)-3-Hydroxyoctanoyl-[acyl-carrier protein] <=> (2E)-Octenoyl-[acp] + H2O | cytosol | 2.3.1.85, 2.3.1.86, 4.2.1.58 | fhw:RN87_05970 | -
Trans Oct-2-Enoyl-[Acp] Reductase | Octanoyl-ACP + NAD <=> NADH + H+ + (2E)-Octenoyl-[acp] | cytosol | 1.3.1.9, 2.3.1.86 | fhw:RN87_11305 | -
Fatty-Acid Synthase | D-3-Hydroxyhexanoyl-[acp] <=> (2E)-Hexenoyl-[acp] + H2O | cytosol | 2.3.1.85, 2.3.1.86, 4.2.1.58 | fhw:RN87_05970 | -
Trans Hex-2-Enoyl-[Acp]-Reductase | Hexanoyl-ACP + NAD <=> NADH + H+ + (2E)-Hexenoyl-[acp] | cytosol | 1.3.1.9, 2.3.1.86 | fhw:RN87_11305 | -
Fatty-Acid Synthase | (R)-3-Hydroxydecanoyl-[acyl-carrier protein] <=> (2E)-Decenoyl-[acp] + H2O + H+ | cytosol | 2.3.1.85, 2.3.1.86, 4.2.1.58 | fhw:RN87_05970 | -
2enoyl-acp reductase (c10:0) | Decanoyl-ACP + NAD <=> NADH + 2 H+ + (2E)-Decenoyl-[acp] | cytosol | 1.3.1.9, 2.3.1.86 | fhw:RN87_11305 | -
Crotonoyl-[Acyl-Carrier-Protein] Hydratase | (R)-3-Hydroxybutanoyl-[acyl-carrier protein] <=> But-2-enoyl-[acyl-carrier protein] + H2O | cytosol | 4.2.1.58 | fhw:RN87_05970 | -
2enoyl-acp reductase (c4:0) | Butyryl-ACP + NAD <=> NADH + 2 H+ + But-2-enoyl-[acyl-carrier protein] | cytosol | 1.3.1.9, 2.3.1.86 | fhw:RN87_11305 | -
Fatty-Acid Synthase | D-3-Hydroxydodecanoyl-[acp] <=> (2E)-Dodecenoyl-[acp] + H2O | cytosol | 2.3.1.85, 2.3.1.86, 4.2.1.58 | fhw:RN87_05970 | -
Trans Dodec-2-Enoyl-[Acp] Reductase | Dodecanoyl-ACP + NAD <=> NADH + 2 H+ + (2E)-Dodecenoyl-[acp] | cytosol | 1.3.1.9, 2.3.1.86 | fhw:RN87_11305 | -
Fatty-Acid Synthase | HMA <=> (2E)-Tetradecenoyl-[acp] + H2O | cytosol | 2.3.1.85, 2.3.1.86, 4.2.1.59 | fhw:RN87_05970 | -
C-acyltransferase(decarboxylating, oxoacyl- and enoyl-reducing) | NAD + Myristoyl-ACP <=> NADH + 2 H+ + (2E)-Tetradecenoyl-[acp] | cytosol | 1.3.1.9, 2.3.1.86 | fhw:RN87_11305 | -
Fatty-Acid Synthase | R-3-hydroxypalmitoyl-acyl-carrierprotein- + 2 H+ <=> (2E)-Hexadecenoyl-[acp] + H2O | cytosol | 2.3.1.85, 2.3.1.86, 4.2.1.61 | fhw:RN87_05970 | -
2enoyl-acp reductase (c16:0) | hexadecanoyl-acp + NAD <=> NADH + H+ + (2E)-Hexadecenoyl-[acp] | cytosol | 1.3.1.9, 2.3.1.86 | fhw:RN87_11305 | -
(3R)-3-Hydroxypalmitoyl-[acyl-carrier-protein]:NADP+ oxidoreductase | NADP + 2 H+ + R-3-hydroxypalmitoyl-acyl-carrierprotein- <=> 3-oxohexadecanoyl-acp + NADPH | cytosol | 1.1.1.100, 2.3.1.85, 2.3.1.86 | fhw:RN87_05490 or asac:ATHSA_1478 or cyp:PCC8801_2383 | -
3-oxoacyl-[acyl-carrier-protein] synthase | Myristoyl-ACP + Malonyl-acyl-carrierprotein- <=> CO2 + 3-oxohexadecanoyl-acp + ACP | cytosol | 2.3.1.179, 2.3.1.180, 2.3.1.41 | fhw:RN87_11450 | -
FabD | H+ + Malonyl-CoA + ACP <=> Malonyl-acyl-carrierprotein- + CoA | cytosol | 2.3.1.39, 2.3.1.85, 2.3.1.86 | fhw:RN87_11460 | -
3-oxo-hexanoyl-[acyl-carrier protein] synthase | Butyryl-ACP + Malonyl-acyl-carrierprotein- <=> CO2 + 3-Oxohexanoyl-[acp] + ACP | cytosol | 2.3.1.179, 2.3.1.180, 2.3.1.41 | fhw:RN87_11450 | -
3-Hydroxyhexanoyl-[Acyl-Carrier Protein] Reductase | NADP + D-3-Hydroxyhexanoyl-[acp] <=> 3-Oxohexanoyl-[acp] + NADPH | cytosol | 1.1.1.100, 2.3.1.85, 2.3.1.86 | fhw:RN87_05490 or asac:ATHSA_1478 or cyp:PCC8801_2383 | -
3-oxo-decanoyl-[acyl-carrier protein] synthase | Octanoyl-ACP + Malonyl-acyl-carrierprotein- <=> CO2 + 3-oxodecanoyl-acp + ACP | cytosol | 2.3.1.179, 2.3.1.180, 2.3.1.41 | fhw:RN87_11450 | -
(3R)-3-Hydroxydecanoyl-[acyl-carrier-protein]:NADP+ oxidoreductase | NADP + (R)-3-Hydroxydecanoyl-[acyl-carrier protein] <=> 3-oxodecanoyl-acp + NADPH + H+ | cytosol | 1.1.1.100, 2.3.1.85, 2.3.1.86 | fhw:RN87_05490 or asac:ATHSA_1478 or cyp:PCC8801_2383 | -
Beta-Ketoacyl-Acp Synthetase | Dodecanoyl-ACP + Malonyl-acyl-carrierprotein- <=> CO2 + 3-oxotetradecanoyl-acp + ACP | cytosol | 2.3.1.179, 2.3.1.180, 2.3.1.41 | fhw:RN87_11450 | -
3-Oxo-Meristoyl-[Acyl-Carrier Protein] Reductase | NADP + HMA <=> 3-oxotetradecanoyl-acp + NADPH | cytosol | 1.1.1.100, 2.3.1.85, 2.3.1.86 | fhw:RN87_05490 or asac:ATHSA_1478 or cyp:PCC8801_2383 | -
3-oxo-octanoyl-[acyl-carrier protein] synthase | H+ + Hexanoyl-ACP + Malonyl-acyl-carrierprotein- <=> CO2 + 3-oxooctanoyl-acp + ACP | cytosol | 2.3.1.179, 2.3.1.180, 2.3.1.41 | fhw:RN87_11450 | -
(3R)-3-Hydroxyoctanoyl-[acyl-carrier-protein]:NADP+ oxidoreductase | NADP + (R)-3-Hydroxyoctanoyl-[acyl-carrier protein] <=> 3-oxooctanoyl-acp + NADPH + H+ | cytosol | 1.1.1.100, 2.3.1.85, 2.3.1.86 | fhw:RN87_05490 or asac:ATHSA_1478 or cyp:PCC8801_2383 | -
Acetoacetyl-[Acyl-Carrier Protein] Synthase | Acetyl-ACP + Malonyl-acyl-carrierprotein- <=> CO2 + Acetoacetyl-ACP + ACP | cytosol | 2.3.1.179, 2.3.1.180, 2.3.1.41 | fhw:RN87_11450 | -
(3R)-3-Hydroxybutanoyl-[acyl-carrier protein]:NADP+ oxidoreductase | NADP + (R)-3-Hydroxybutanoyl-[acyl-carrier protein] <=> Acetoacetyl-ACP + NADPH | cytosol | 1.1.1.100, 2.3.1.85, 2.3.1.86 | fhw:RN87_05490 or asac:ATHSA_1478 or cyp:PCC8801_2383 | -
Fabh | Acetyl-CoA + Malonyl-acyl-carrierprotein- <=> CoA + CO2 + Acetoacetyl-ACP | cytosol | 2.3.1.180 | - | -
3-oxo-dodecanoyl-[acyl-carrier protein] synthase | Decanoyl-ACP + Malonyl-acyl-carrierprotein- <=> CO2 + 3-oxododecanoyl-acp + ACP | cytosol | 2.3.1.179, 2.3.1.180, 2.3.1.41 | fhw:RN87_11450 | -
3-Oxo-Dodecanoyl-[Acyl-Carrier Protein] Reductase | NADP + D-3-Hydroxydodecanoyl-[acp] <=> 3-oxododecanoyl-acp + NADPH | cytosol | 1.1.1.100, 2.3.1.85, 2.3.1.86 | fhw:RN87_05490 or asac:ATHSA_1478 or cyp:PCC8801_2383 | -
3-Oxoacyl-[Acyl-Carrier-Protein] Synthase Homolog | H+ + hexadecanoyl-acp + Malonyl-acyl-carrierprotein- <=> 3-Oxostearoyl-[acp] + CO2 + ACP | cytosol | 2.3.1.-, 2.3.1.179, 2.3.1.41 | fhw:RN87_11450 | -
ACCOACr | ATP + Acetyl-CoA + H2CO3 => ADP + Phosphate + H+ + Malonyl-CoA | cytosol | 6.4.1.2 | fhw:RN87_05110 or fhw:RN87_05105 | -